# Histidine metabolism - Suicoccus acidiformans
KEGG pathway abae00340
Organism: Suicoccus acidiformans (Prokaryotes > Bacteria > Bacilli > Suicoccus)
Derived from the reference map by orthology, which does not show that the pathway is active here.
Class: Metabolism > Amino acid metabolism

## Histidine biosynthesis, PRPP => histidine (module M00026, partly present)
Step 1: 5-Phospho-alpha-D-ribose 1-diphosphate <=> 1-(5-Phospho-D-ribosyl)-ATP. 1-(5-Phospho-D-ribosyl)-ATP + Diphosphate <=> ATP + 5-Phospho-alpha-D-ribose 1-diphosphate (R01071, EC 2.4.2.17). Catalysed by ATP phosphoribosyltransferase: CL176_07165.
Step 2: 1-(5-Phospho-D-ribosyl)-ATP => Phosphoribosyl-AMP. 1-(5-Phospho-D-ribosyl)-ATP + H2O <=> Phosphoribosyl-AMP + Diphosphate (R04035, EC 3.6.1.31). Catalysed by phosphoribosyl-AMP cyclohydrolase / phosphoribosyl-ATP pyrophosphohydrolase: CL176_07135.
Step 3: Phosphoribosyl-AMP => 5-(5-Phospho-D-ribosylaminoformimino)-1-(5-phosphoribosyl)-imidazole-4-carboxamide. Phosphoribosyl-AMP + H2O <=> 5-(5-Phospho-D-ribosylaminoformimino)-1-(5-phosphoribosyl)-imidazole-4-carboxamide (R04037, EC 3.5.4.19). Catalysed by phosphoribosyl-AMP cyclohydrolase / phosphoribosyl-ATP pyrophosphohydrolase: CL176_07135.
Step 4: 5-(5-Phospho-D-ribosylaminoformimino)-1-(5-phosphoribosyl)-imidazole-4-carboxamide <=> N-(5'-Phospho-D-1'-ribulosylformimino)-5-amino-1-(5''-phospho-D-ribosyl)-4-imidazolecarboxamide (R04640, EC 5.3.1.16). Catalysed by phosphoribosylformimino-5-aminoimidazole carboxamide ribotide isomerase: CL176_07145.
Step 5: N-(5'-Phospho-D-1'-ribulosylformimino)-5-amino-1-(5''-phospho-D-ribosyl)-4-imidazolecarboxamide => D-erythro-1-(Imidazol-4-yl)glycerol 3-phosphate. N-(5'-Phospho-D-1'-ribulosylformimino)-5-amino-1-(5''-phospho-D-ribosyl)-4-imidazolecarboxamide + L-Glutamine <=> D-erythro-1-(Imidazol-4-yl)glycerol 3-phosphate + 1-(5'-Phosphoribosyl)-5-amino-4-imidazolecarboxamide + L-Glutamate (R04558, EC 4.3.2.10). Catalysed by imidazole glycerol-phosphate synthase subunit HisF: CL176_07140.
Step 6: D-erythro-1-(Imidazol-4-yl)glycerol 3-phosphate => 3-(Imidazol-4-yl)-2-oxopropyl phosphate. D-erythro-1-(Imidazol-4-yl)glycerol 3-phosphate <=> 3-(Imidazol-4-yl)-2-oxopropyl phosphate + H2O (R03457, EC 4.2.1.19). Catalysed by imidazoleglycerol-phosphate dehydratase: CL176_07150.
Step 7: 3-(Imidazol-4-yl)-2-oxopropyl phosphate <=> L-Histidinol phosphate. L-Histidinol phosphate + 2-Oxoglutarate <=> 3-(Imidazol-4-yl)-2-oxopropyl phosphate + L-Glutamate (R03243, EC 2.6.1.9). Catalysed by histidinol-phosphate aminotransferase: CL176_07155, CL176_11815.
Step 8: L-Histidinol phosphate => L-Histidinol. L-Histidinol phosphate + H2O <=> L-Histidinol + Orthophosphate (R03013, EC 3.1.3.15). Catalysed by histidinol-phosphatase (PHP family): CL176_07130.
Step 9: L-Histidinol => L-Histidinal. L-Histidinol + NAD+ <=> L-Histidinal + NADH + H+ (R03012, EC 1.1.1.23). Catalysed by histidinol dehydrogenase: hisD (CL176_07160).
Step 10: L-Histidinal => L-Histidine. L-Histidinal + H2O + NAD+ <=> L-Histidine + NADH + H+ (R01163, EC 1.1.1.23). Catalysed by histidinol dehydrogenase: hisD.

## Further reactions
  N-Formimino-L-glutamate => L-Glutamate. N-Formimino-L-glutamate + H2O <=> L-Glutamate + Formamide (R02285, EC 3.5.3.8). Catalysed by formiminoglutamase: hutG (CL176_06890).
  Imidazole-4-acetaldehyde => Imidazole-4-acetate. Imidazole-4-acetaldehyde + NAD+ + H2O <=> Imidazole-4-acetate + NADH + H+ (R04065, EC 1.2.1.3). Catalysed by aldehyde dehydrogenase (NAD+): CL176_06815, CL176_04805.
  Urocanate => Dihydrourocanate. Dihydrourocanate + Acceptor <=> Urocanate + Reduced acceptor (R10330, EC 1.3.99.33). Catalysed by urocanate reductase: CL176_04855, CL176_05320.
